Organism: Cyprinus carpio. Proteins placed by automatic annotation (unreviewed entries).

Other members. Genes: LOC109061224 (A0A8C1GLG8), LOC109052919 (A0A8C1GR46), LOC109077613 (A0A8C1JUS0), LOC109093273 (A0A8C1K8B6), uba3 (A0A8C1LDF6), ENSCCRG00010042151.1 (A0A8C1NTG3)

Pathway: protein neddylation (protein modification) in Cyprinus carpio.
